Arginine biosynthesis - Bradyrhizobium dasycarpae
KEGG pathway bdy00220
Organism: Bradyrhizobium dasycarpae (Prokaryotes > Bacteria > Alphaproteobacteria > Bradyrhizobium)
The steps and any description are KEGG's general ones. This genome's genes are matched to them by orthology.
Only part of this genome's gene assignments is listed here.
Class: Metabolism > Amino acid metabolism

Arginine biosynthesis, ornithine => arginine (module M00844, complete in this genome)
1) Carbamoyl phosphate + L-Ornithine => L-Citrulline. Carbamoyl phosphate + L-Ornithine <=> Orthophosphate + L-Citrulline (R01398, EC 2.1.3.3). Catalysed by ornithine carbamoyltransferase: argF (ACETMP_25890).
2) L-Citrulline + L-Aspartate => N-(L-Arginino)succinate. ATP + L-Citrulline + L-Aspartate <=> AMP + Diphosphate + N-(L-Arginino)succinate (R01954, EC 6.3.4.5). Catalysed by argininosuccinate synthase: argG (ACETMP_23160).
3) N-(L-Arginino)succinate => L-Arginine + Fumarate. N-(L-Arginino)succinate <=> Fumarate + L-Arginine (R01086, EC 4.3.2.1). Catalysed by argininosuccinate lyase: argH (ACETMP_19435).

Ornithine-ammonia cycle (module M00978, partly present)
1) Ammonia => L-Glutamine. ATP + L-Glutamate + Ammonia <=> ADP + Orthophosphate + L-Glutamine (R00253, EC 6.3.1.2). Catalysed by glutamine synthetase: glnA (ACETMP_08380).
2) L-Glutamine => Carbamoyl phosphate. 2 ATP + L-Glutamine + HCO3- + H2O <=> 2 ADP + Orthophosphate + L-Glutamate + Carbamoyl phosphate (R00575, EC 6.3.5.5). Catalysed by carbamoyl-phosphate synthase large subunit: carB (ACETMP_17655); carbamoyl-phosphate synthase small subunit: carA (ACETMP_17625).
3) Carbamoyl phosphate => L-Citrulline. Reaction R01398 (argF), as in step 1 of module M00844.
4) L-Citrulline => N-(L-Arginino)succinate. Reaction R01954 (argG), as in step 2 of module M00844.
5) N-(L-Arginino)succinate => L-Arginine. Reaction R01086 (argH), as in step 3 of module M00844.
6) L-Arginine => CO2 + Ammonia. Reaction R13308.

Further reactions
- N-Acetyl-L-glutamate => N-Acetyl-L-glutamate 5-phosphate. ATP + N-Acetyl-L-glutamate <=> ADP + N-Acetyl-L-glutamate 5-phosphate (R02649, EC 2.7.2.8). Catalysed by acetylglutamate kinase: argB (ACETMP_26315).
- N-Acetyl-L-glutamate 5-phosphate => N-Acetyl-L-glutamate 5-semialdehyde. N-Acetyl-L-glutamate 5-semialdehyde + Orthophosphate + NADP+ <=> N-Acetyl-L-glutamate 5-phosphate + NADPH + H+ (R03443, EC 1.2.1.38). Catalysed by N-acetyl-gamma-glutamyl-phosphate reductase: argC (ACETMP_05590), argC (ACETMP_05595).
- L-Glutamine => Ammonia. L-Glutamine + H2O <=> L-Glutamate + Ammonia (R00256, EC 3.5.1.2, 6.3.5.5). Catalysed by glutaminase: glsA (ACETMP_10450); carbamoyl-phosphate synthase large subunit: carB; carbamoyl-phosphate synthase small subunit: carA; phosphoribosylformylglycinamidine synthase subunit PurQ / glutaminase: purQ (ACETMP_01500).
- Urea-1-carboxylate => CO2. Urea-1-carboxylate + H2O <=> 2 CO2 + 2 Ammonia (R00005, EC 3.5.1.54). Catalysed by allophanate hydrolase: atzF (ACETMP_25630).
- Urea => Ammonia + HCO3-. Urea + 2 H2O <=> HCO3- + 2 Ammonia (R13420, EC 3.5.1.5). Catalysed by urease subunit alpha: ureC (ACETMP_28095).

Modules complete in this genome
- Arginine biosynthesis, ornithine => arginine (M00844)
